Organism: Sus scrofa

Receptors in cell-cell communication lists:
1. [this ligand]: listed by ConnectomeDB2025; inferred from the human pair; PMID 30924770, 8264577

Ligand: PTPRK